One subsystem of EMBL GEMs Halomonas boliviensis LC1, a genome-scale metabolic model of Halomonas boliviensis LC1: 18 reactions and 18 genes.
The model file names no subsystems; reactions are grouped by the subsystem or pathway that their identifiers have in BiGG, VMH, KEGG or MetaCyc, so a group may be only a fragment of its pathway.

- L-Cystathionine + H2O => L-Homocysteine + Ammonium + Pyruvate in the cytosol. Cystathionine b-lyase (EC 4.4.1.8), encoded by WP_007111784.1 or WP_007114440.1.
- S-Adenosyl-L-methionine + L-Homocysteine => S-Adenosyl-L-homocysteine + H+ + L-Methionine in the cytosol. Homocysteine S-methyltransferase (EC 2.1.1.10), encoded by WP_007113405.1.
- S-Adenosyl-L-homocysteine + H2O => Adenine + S-Ribosyl-L-homocysteine in the cytosol. S-adenosylhomocysteine nucleosidase (EC 3.2.2.9), encoded by WP_007114196.1.
- S-Ribosyl-L-homocysteine => 4,5-dihydroxy-2,3-pentanedione + L-Homocysteine in the cytosol. S-ribosylhomocysteine cleavage enzyme (EC 4.4.1.21), encoded by WP_007111442.1 or WP_007113703.1.
- 4,5-dihydroxy-2,3-pentanedione => (2R,4S)-2-methyl-2,4-dihydroxydihydrofuran-3-one in the cytosol. 4,5-dihydroxy-2,3-pentanedione cyclization (spontaneous), spontaneous (no gene).
- H2O + (2R,4S)-2-methyl-2,4-dihydroxydihydrofuran-3-one => (2R,4S)-2-methyl-2,3,3,4-tetrahydroxytetrahydrofuran in the cytosol. (2R,4S)-2-methyl-2,3,3,4-tetrahydroxytetrahydrofuran synthesis (spontaneous), spontaneous (no gene).
- L-Homocysteine + S-Methyl-L-methionine => H+ + 2 L-Methionine in the cytosol. Homocysteine Methyltransferase (EC 2.1.1.10), encoded by WP_007113405.1.
- ATP + H2O + L-Methionine => S-Adenosyl-L-methionine + Phosphate + Diphosphate in the cytosol. Methionine adenosyltransferase (EC 2.5.1.6), encoded by WP_007112131.1.
- S-Adenosyl-L-methionine + Cytosine <=> S-Adenosyl-L-homocysteine + H+ + 5-Methylcytosine in the cytosol. Cytosine 5 methyltransferase (EC 2.1.1.37), no gene assigned.
- H2O + L-Methionine => 2-Oxobutanoate + Ammonium + Methanethiol in the cytosol. Methionine g lyase (EC 4.4.1.11), encoded by WP_007114440.1.
- Hydrogen peroxide + L-Methionine => H2O + L-Methionine Sulfoxide in the cytosol. Methionine oxidation (spontaneous), spontaneous (no gene).
- L-Methionine Sulfoxide + Reduced thioredoxin => H2O + L-Methionine + Oxidized thioredoxin in the cytosol. L-methionine-S-oxide reductase (EC 1.8.4.14), encoded by WP_007111047.1 or (WP_007111783.1 and WP_007114237.1) or (WP_007112032.1 and WP_007114237.1) or (WP_007113240.1 and WP_007114237.1) or (WP_007114237.1 and WP_007114485.1).
- Hydrogen peroxide + L-Methionine => H2O + L-methionine-R-sulfoxide in the cytosol. Methionine oxidation 2 (spontaneous), spontaneous (no gene).
- L-methionine-R-sulfoxide + Reduced thioredoxin => H2O + L-Methionine + Oxidized thioredoxin in the cytosol. L-methionine-R-sulfoxide reductase (EC 1.8.4.14), encoded by WP_007111047.1 or (WP_007111047.1 and WP_007111783.1) or (WP_007111047.1 and WP_007112032.1) or (WP_007111047.1 and WP_007113240.1) or (WP_007111047.1 and WP_007114485.1).
- 5-Methyltetrahydrofolate + L-Homocysteine => H+ + L-Methionine + 5,6,7,8-Tetrahydrofolate in the cytosol. Methionine synthase (EC 2.1.1.13), encoded by WP_007113863.1 or WP_007114255.1.
- 5-Methyltetrahydrofolate + L-Homocysteine => L-Methionine + 5,6,7,8-Tetrahydrofolate in the cytosol. METS (EC 2.1.1.13), encoded by WP_007113863.1 or WP_007114255.1.
- Acetyl-CoA + L-Homoserine <=> CoA + O Acetyl L homoserine in the cytosol. Homoserine O trans acetylase (EC 2.3.1.31), encoded by WP_007111804.1 and WP_040480239.1.
- Hydrogen sulfide + O Acetyl L homoserine => Acetate + H+ + L-Homocysteine in the cytosol. O acetylhomoserine  thiol  lyase (EC 2.5.1.49), encoded by WP_007112525.1.

Genes: WP_007114196.1, WP_007112525.1, WP_007111784.1, WP_007114440.1, WP_007113405.1, WP_007111804.1, WP_040480239.1, WP_007112131.1, WP_007113863.1, WP_007114255.1, WP_007111047.1, WP_007111783.1, WP_007114237.1, WP_007112032.1, WP_007113240.1, WP_007114485.1, WP_007111442.1, WP_007113703.1

Subsystem: Methionine Metabolism